Cell cycle organisation > cytokinesis > cell-plate formation > SNARE cell-plate vesicle fusion complex > Qc-SNARE component SYP71
Physcomitrium patens, MapMan bin assignment (PLAZA 5.0)

Identifier: 13.4.2.3.3
Parent bin: Cell cycle organisation > cytokinesis > cell-plate formation > SNARE cell-plate vesicle fusion complex

Genes assigned to this bin (2):
- LOC112294260 (syntaxin-71)
- Pp3c6_23290
